CMP-3-deoxy-D-manno-octulosonate biosynthesis in Zobellella denitrificans

Class: Nucleotide-sugar biosynthesis. Proteins placed by automatic annotation (unreviewed entries).

Sub-pathway: CMP-3-deoxy-D-manno-octulosonate from 3-deoxy-D-manno-octulosonate and CTP
Step 1 of 1: 3-deoxy-manno-octulosonate cytidylyltransferase (EC 2.7.7.38). Genes: kdsB (AN401_12175, A0A291HQV5)
  3-deoxy-alpha-D-manno-oct-2-ulosonate + CTP = CMP-3-deoxy-beta-D-manno-octulosonate + diphosphate [RHEA:23448]
